Glycerol degradation via glycerol kinase pathway in Marinobacter halophilus

Class: Polyol metabolism. Proteins placed by automatic annotation (unreviewed entries).

Sub-pathway: sn-glycerol 3-phosphate from glycerol
Step 1 of 1: glycerol kinase (EC 2.7.1.30). Genes: glpK (C7H08_13170, A0A2T1KBA7)
  glycerol + ATP = sn-glycerol 3-phosphate + ADP + H(+) [RHEA:21644]
